Menaquinone biosynthesis in Denitromonas halophila

Class: Quinol/quinone metabolism. Proteins placed by automatic annotation (unreviewed entries).

Sub-pathway: menaquinol from 1,4-dihydroxy-2-naphthoate
Step 1 of 2: 1,4-dihydroxy-2-naphthoate polyprenyltransferase (EC 2.5.1.74). Genes: menA (FHP91_02970, A0A557R1Y0)
  an all-trans-polyprenyl diphosphate + 1,4-dihydroxy-2-naphthoate + H(+) = a 2-demethylmenaquinol + CO2 + diphosphate [RHEA:26478]
Step 2 of 2: demethylmenaquinone methyltransferase (EC 2.1.1.163); 2-methoxy-6-polyprenyl-1,4-benzoquinol methylase (EC 2.1.1.201). Genes: ubiE (FHP91_02965, A0A557R0F4), ubiE (FHP91_05300, A0A557R1R6)
  a 2-demethylmenaquinol + S-adenosyl-L-methionine = a menaquinol + S-adenosyl-L-homocysteine + H(+) [RHEA:42640]
  a 2-methoxy-6-(all-trans-polyprenyl)benzene-1,4-diol + S-adenosyl-L-methionine = a 5-methoxy-2-methyl-3-(all-trans-polyprenyl)benzene-1,4-diol + S-adenosyl-L-homocysteine + H(+) [RHEA:28286]
